Pyrimidine salvage in Swingsia samuiensis AH83

Genome GCF_006542355.1 (Alphaproteobacteria); 5 of 11 orthologous groups present.

- Upp, Uracil phosphoribosyltransferase (COG0035; EC 2.4.2.9): E3D00_RS01760 (WP_141459402.1, 212 aa)
- NrdB, Ribonucleotide reductase beta subunit (COG0208; EC 1.17.4.1): E3D00_RS08885 (WP_141461829.1, 342 aa)
- NrdA, Ribonucleotide reductase alpha subunit (COG0209; EC 1.17.4.1): E3D00_RS08880 (WP_246091536.1, 617 aa)
- Tdk, Thymidine kinase (COG1435; EC 2.7.1.21): E3D00_RS01430 (WP_141459278.1, 178 aa)
- URH1, Pyrimidine-specific ribonucleoside hydrolase (COG1957; EC 3.2.2.8): E3D00_RS02330 (WP_141459594.1, 359 aa)
Not found in this genome: Cdd (COG0295), SsnA (COG0402), PyrR (COG2065), Udk (COG0572), DeoA (COG0213), Udp (COG2820)
